L-valine biosynthesis in Arenimonas metalli CF5-1

Class: Amino-acid biosynthesis. Proteins placed by automatic annotation (unreviewed entries).

Sub-pathway: L-valine from pyruvate
Step 4 of 4: branched-chain-amino-acid transaminase (EC 2.6.1.42). Genes: ilvE (N787_04560, A0A091BCB4)
  L-valine + 2-oxoglutarate = 3-methyl-2-oxobutanoate + L-glutamate [RHEA:24813]
  L-leucine + 2-oxoglutarate = 4-methyl-2-oxopentanoate + L-glutamate [RHEA:18321]
  L-isoleucine + 2-oxoglutarate = (S)-3-methyl-2-oxopentanoate + L-glutamate [RHEA:24801]
